Organism: Nitrospirillum iridis. Proteins placed by automatic annotation (unreviewed entries).

Member: 3-deoxy-8-phosphooctulonate synthase (EC 2.5.1.55). Genes: kdsA (FHS74_000949, A0A7X0EBB7)
  D-arabinose 5-phosphate + phosphoenolpyruvate + H2O = 3-deoxy-alpha-D-manno-2-octulosonate-8-phosphate + phosphate [RHEA:14053]

Pathway: lipopolysaccharide biosynthesis (bacterial outer membrane biogenesis) in Nitrospirillum iridis.
